GMP biosynthesis in Pasteurella bettyae CCUG 2042

Class: Purine metabolism. Proteins placed by automatic annotation (unreviewed entries).

Sub-pathway: GMP from XMP (L-Gln route)
Step 1 of 1: GMP synthase (glutamine-hydrolyzing) (EC 6.3.5.2). Genes: guaA (HMPREF1052_1690, I3DDF1)
  XMP + L-glutamine + ATP + H2O = GMP + L-glutamate + AMP + diphosphate + 2 H(+) [RHEA:11680]
